One subsystem of AGORA2 Edwardsiella tarda FL6 60, a genome-scale metabolic model of Edwardsiella tarda FL6 60, version 2.01: 73 reactions and 40 genes.

1. Adenylate Kinase, EC 2.7.4.3
   AMP + ATP <-> 2 ADP  (cytosol)
   Genes: 718251.5.981_17.peg

2. Adentylate Kinase (GTP), EC 2.7.4.10, 2.7.4.4
   AMP + GTP <-> ADP + GDP  (cytosol)
   Genes: 718251.5.981_17.peg

3. Adenylate Cyclase, EC 4.6.1.1
   ATP -> 3,5-cyclic AMP(1-) + Diphosphate  (cytosol)
   Genes: 6666666.59001.peg.430 or 6666666.59001.peg.91

4. ADPribose Diphosphatase, EC 3.6.1.13
   ADPribose + H2O -> AMP + 2 H+ + alpha-D-Ribose 5-phosphate  (cytosol)
   Genes: 6666666.59001.peg.163

5. AMP nucleosidase, EC 3.2.2.4
   AMP + H2O -> Adenine + alpha-D-Ribose 5-phosphate  (cytosol)
   Genes: 6666666.59001.peg.1761

6. adenine deaminase, EC 3.5.4.2
   Adenine + H2O + H+ -> Hypoxanthine + Ammonium  (cytosol)
   Genes: 6666666.59001.peg.3355

7. hypoxanthine dehydrogenase, EC 1.17.1.4
   H2O + Hypoxanthine + NAD+ -> H+ + NADH + Xanthine  (cytosol)
   Genes: 6666666.59001.peg.549 or 6666666.59001.peg.550 or 6666666.59001.peg.548

8. Purine-Nucleoside Phosphorylase (Xanthosine), EC 2.4.2.-, 2.4.2.1
   phosphate + xanthosine <-> alpha-D-Ribose 1-phosphate + Xanthine  (cytosol)
   Genes: 6666666.59001.peg.2627 or 6666666.59001.peg.452

9. Purine-Nucleoside Phosphorylase (Adenosine), EC 2.4.2.1
   Adenosine + phosphate <-> Adenine + alpha-D-Ribose 1-phosphate  (cytosol)
   Genes: 6666666.59001.peg.2627 or 6666666.59001.peg.452

10. Ap4A hydrolase, EC 3.6.1.41
   P(1),P(4)-bis(5-adenosyl) tetraphosphate(4-) + H2O -> 2 ADP + 2 H+  (cytosol)
   Genes: 6666666.59001.peg.557

11. 3, 5-Bisphosphate Nucleotidase, EC 3.1.3.7, 3.1.3.97
   H2O + adenosine 3,5-bismonophosphate(4-) -> AMP + phosphate  (cytosol)
   Genes: 6666666.59001.peg.338

12. ATPcytidine 5-Phosphotransferase, EC 2.7.1.213, 2.7.1.48
   ATP + Cytidine -> ADP + CMP + H+  (cytosol)
   Genes: 6666666.59001.peg.1139

13. cytidine kinase (GTP), EC 2.7.1.213, 2.7.1.48
   Cytidine + GTP -> CMP + GDP + H+  (cytosol)
   Genes: 6666666.59001.peg.1139

14. Cytidylate Kinase (CMP), EC 2.7.4.14, 2.7.4.25
   ATP + CMP <-> ADP + CDP  (cytosol)
   Genes: 6666666.59001.peg.2049

15. adenylate kinase (CTP)
   AMP + CTP <-> ADP + CDP  (cytosol)
   Genes: 718251.5.981_17.peg

16. Nucleoside-Diphosphate Kinase (ATP:CDP), EC 2.7.4.6
   ATP + CDP <-> ADP + CTP  (cytosol)
   Genes: 6666666.59001.peg.2655

17. dCTP deaminase, EC 3.5.4.13
   CTP + H2O + H+ -> Ammonium + UTP  (cytosol)
   Genes: 6666666.59001.peg.1141

18. CTP Synthase (NH3), EC 6.3.4.2
   ATP + Ammonium + UTP -> ADP + CTP + 2 H+ + phosphate  (cytosol)
   Genes: 6666666.59001.peg.2552

19. ribonucleoside-triphosphate reductase (CTP), EC 1.17.4.2
   CTP + Reduced thioredoxin -> dCTP + H2O + Oxidized thioredoxin  (cytosol)
   Genes: 6666666.59001.peg.388

20. adenylate kinase (dCTP)
   AMP + dCTP <-> ADP + dCDP  (cytosol)
   Genes: 718251.5.981_17.peg

21. Cytidylate Kinase (dCMP), EC 2.7.4.13, 2.7.4.14, 2.7.4.25
   ATP + dCMP <-> ADP + dCDP  (cytosol)
   Genes: 6666666.59001.peg.2049

22. Nucleoside-Diphosphate Kinase (ATP:dCDP), EC 2.7.4.6
   ATP + dCDP <-> ADP + dCTP  (cytosol)
   Genes: 6666666.59001.peg.2655

23. dCTP deaminase, EC 3.5.4.13
   dCTP + H2O + H+ -> dUTP + Ammonium  (cytosol)
   Genes: 6666666.59001.peg.1141

24. adenylate kinase (dUTP)
   AMP + dUTP <-> ADP + dUDP  (cytosol)
   Genes: 718251.5.981_17.peg

25. Nucleoside-Diphosphate Kinase (ATP:dUDP), EC 2.7.4.6
   ATP + dUDP <-> ADP + dUTP  (cytosol)
   Genes: 6666666.59001.peg.2655

26. ATP:dUMP Phosphotransferase, EC 3.2.1.18
   ATP + dUMP <-> ADP + dUDP  (cytosol)
   Genes: 6666666.59001.peg.695

27. UTPcytidine 5-phosphotransferase, EC 2.7.1.48
   Cytidine + UTP -> CMP + H+ + UDP  (cytosol)
   Genes: 6666666.59001.peg.1139

28. Nucleoside-Diphosphate Kinase (ATP:UDP), EC 2.7.4.6
   ATP + UDP <-> ADP + UTP  (cytosol)
   Genes: 718251.5.2645_16.peg

29. ribonucleoside-triphosphate reductase (UTP), EC 1.17.4.2
   Reduced thioredoxin + UTP -> dUTP + H2O + Oxidized thioredoxin  (cytosol)
   Genes: 6666666.59001.peg.388

30. Uridine triphosphate:AMP phosphotransferase, EC 2.7.4.10
   AMP + UTP <-> ADP + UDP  (cytosol)
   Genes: 718251.5.981_17.peg

31. Ribonucleoside-Diphosphate Reductase (CDP), EC 1.17.4.1
   CDP + Reduced thioredoxin -> dCDP + H2O + Oxidized thioredoxin  (cytosol)
   Genes: 6666666.59001.peg.2204 or 6666666.59001.peg.2203

32. Deoxyguanylate Kinase (dGMP:ATP), EC 2.7.4.12, 2.7.4.13, 2.7.4.8
   ATP + dGMP <-> ADP + dGDP  (cytosol)
   Genes: 6666666.59001.peg.31

33. adenylate kinase (dGTP)
   AMP + dGTP <-> ADP + dGDP  (cytosol)
   Genes: 718251.5.981_17.peg

34. Nucleoside-Diphosphate Kinase (ATP:dGDP), EC 2.7.4.6
   ATP + dGDP <-> ADP + dGTP  (cytosol)
   Genes: 6666666.59001.peg.2655

35. Nucleoside triphosphate tripolyhydrolase, EC 3.1.5.1
   dGTP + H2O -> Deoxyguanosine + triphosphate(5-)  (cytosol)
   Genes: 6666666.59001.peg.2620

36. adenylate kinase (Inorganic triphosphate), EC 2.7.4.3
   AMP + triphosphate(5-) <-> ADP + Diphosphate  (cytosol)
   Genes: 6666666.59001.peg.982

37. Deoxyuridine Kinase (ATP:Deoxyuridine), EC 2.7.1.145, 2.7.1.21
   ATP + Deoxyuridine -> ADP + dUMP + H+  (cytosol)
   Genes: 6666666.59001.peg.1447

38. Thymidylate Synthase, EC 2.1.1.45
   dUMP + 5,10-Methylenetetrahydrofolate -> 7,8-Dihydrofolate + dTMP  (cytosol)
   Genes: 718251.5.661_20.peg

39. DTMP Kinase, EC 2.7.4.12, 2.7.4.13, 2.7.4.9
   ATP + dTMP -> ADP + dTDP  (cytosol)
   Genes: 6666666.59001.peg.1969

40. adenylate kinase (dTTP)
   AMP + dTTP <-> ADP + dTDP  (cytosol)
   Genes: 718251.5.981_17.peg

41. Nucleoside-Diphosphate Kinase (ATP:dTDP), EC 2.7.4.6
   ATP + dTDP <-> ADP + dTTP  (cytosol)
   Genes: 6666666.59001.peg.2655

42. Deoxyuridine Phosphorylase, EC 2.4.2.1, 2.4.2.2, 2.4.2.3, 2.4.2.4
   Deoxyuridine + phosphate <-> 2-Deoxy-D-ribose 1-phosphate + uracil  (cytosol)
   Genes: 6666666.59001.peg.452

43. guanosine-5-triphosphate,3-diphosphate diphosphatase, EC 3.6.1.40
   Guanosine 3-diphosphate 5-triphosphate + H2O -> H+ + phosphate + Guanosine 3,5-bis(diphosphate)  (cytosol)
   Genes: 6666666.59001.peg.70

44. guanosine-3,5-bis(diphosphate) 3-diphosphatase, EC 3.1.7.2
   H2O + Guanosine 3,5-bis(diphosphate) -> GDP + Diphosphate  (cytosol)
   Genes: 6666666.59001.peg.29

45. Inosine hydrolase, EC 3.2.2.8
   H2O + Inosine -> Hypoxanthine + D-ribose  (cytosol)
   Genes: 6666666.59001.peg.2478

46. Nucleoside-Diphosphate Kinase (ATP:GDP), EC 2.7.4.6
   ATP + GDP <-> ADP + GTP  (cytosol)
   Genes: 6666666.59001.peg.2655

47. 5-Nucleotidase (dAMP), EC 3.1.3.5, 3.1.3.89
   dAMP(2-) + H2O -> 2-deoxyadenosine + phosphate  (cytosol)
   Genes: 6666666.59001.peg.991

48. Deoxyadenosine Deaminase, EC 3.5.4.4
   2-deoxyadenosine + H2O + H+ -> Deoxyinosine + Ammonium  (cytosol)
   Genes: 6666666.59001.peg.2827 or 6666666.59001.peg.1597

49. 5-Nucleotidase (AMP), EC 3.1.3.5
   AMP + H2O -> Adenosine + phosphate  (cytosol)
   Genes: 6666666.59001.peg.991

50. 5-Nucleotidase (dGMP), EC 3.1.3.5, 3.1.3.89
   dGMP + H2O -> Deoxyguanosine + phosphate  (cytosol)
   Genes: 6666666.59001.peg.991

51. Ribonucleoside-Diphosphate Reductase (ADP), EC 1.17.4.1
   ADP + Reduced thioredoxin -> dADP + H2O + Oxidized thioredoxin  (cytosol)
   Genes: 6666666.59001.peg.2204 or 6666666.59001.peg.2203

52. adenylate kinase (dATP)
   AMP + dATP <-> ADP + dADP  (cytosol)
   Genes: 718251.5.981_17.peg

53. guanylate kinase (GMPdATP), EC 2.7.4.8
   dATP + GMP <-> dADP + GDP  (cytosol)
   Genes: 6666666.59001.peg.31

54. Nucleoside-Diphosphate Kinase (ATP:dADP), EC 2.7.4.6
   ATP + dADP <-> ADP + dATP  (cytosol)
   Genes: 6666666.59001.peg.2655

55. ATP:AMP Phosphotransferase Ec:2.7.4.11
   ATP + dAMP(2-) <-> ADP + dADP  (cytosol)
   Genes: 6666666.59001.peg.982

56. Ribonucleoside-Diphosphate Reductase (GDP), EC 1.17.4.1
   GDP + Reduced thioredoxin -> dGDP + H2O + Oxidized thioredoxin  (cytosol)
   Genes: 6666666.59001.peg.2204 or 6666666.59001.peg.2203

57. Ribonucleoside-Diphosphate Reductase (UDP), EC 1.17.4.1
   Reduced thioredoxin + UDP -> dUDP + H2O + Oxidized thioredoxin  (cytosol)
   Genes: 6666666.59001.peg.2204 or 6666666.59001.peg.2203

58. ribonucleoside-triphosphate reductase (ATP), EC 1.17.4.2
   ATP + Reduced thioredoxin -> dATP + H2O + Oxidized thioredoxin  (cytosol)
   Genes: 6666666.59001.peg.388

59. ribonucleoside-triphosphate reductase (GTP), EC 1.17.4.2
   GTP + Reduced thioredoxin -> dGTP + H2O + Oxidized thioredoxin  (cytosol)
   Genes: 6666666.59001.peg.388

60. Thymidine Kinase (ATP:Thymidine), EC 2.7.1.145, 2.7.1.21
   ATP + Thymidine -> ADP + dTMP + H+  (cytosol)
   Genes: 6666666.59001.peg.1447

61. UMP Kinase, EC 2.7.4.14, 2.7.4.22, 2.7.4.4
   ATP + UMP <-> ADP + UDP  (cytosol)
   Genes: 6666666.59001.peg.695

62. Adenylosuccinate Synthase, EC 6.3.4.4
   L-aspartate + GTP + IMP -> N6-(1,2-Dicarboxyethyl)-AMP + GDP + 2 H+ + phosphate  (cytosol)
   Genes: 718251.5.321.peg

63. ITPcytidine 5-phosphotransferase, EC 2.7.4.14
   Cytidine + ITP(3-) -> CMP + H+ + IDP(3-)  (cytosol)
   Genes: 6666666.59001.peg.2049

64. Nucleoside-Diphosphate Kinase (ATP:IDP), EC 2.7.4.6
   ATP + IDP(3-) <-> ADP + ITP(3-)  (cytosol)
   Genes: 6666666.59001.peg.2655

65. Guanylate Kinase (GMP:ATP), EC 2.7.4.8
   ATP + GMP <-> ADP + GDP  (cytosol)
   Genes: 6666666.59001.peg.31

66. GMP Reductase, EC 1.7.1.7
   GMP + 2 H+ + NADPH -> IMP + NADP+ + Ammonium  (cytosol)
   Genes: 718251.5.611.peg

67. IMP Dehydrogenase, EC 1.1.1.205
   H2O + IMP + NAD+ -> H+ + NADH + Xanthosine 5-phosphate  (cytosol)
   Genes: 718251.5.2625_19.peg

68. GMP Synthase, EC 6.3.5.2
   ATP + L-glutamine + H2O + Xanthosine 5-phosphate -> AMP + L-glutamate + GMP + 2 H+ + Diphosphate  (cytosol)
   Genes: 718251.5.2626_17.peg

69. 5-Nucleotidase (GMP), EC 3.1.3.5
   GMP + H2O -> Guanosine + phosphate  (cytosol)
   Genes: 6666666.59001.peg.991

70. Guanosine ribohydrolase, EC 3.2.2.1
   Guanosine + H2O -> Guanine + D-ribose  (cytosol)
   Genes: 6666666.59001.peg.2478

71. guanosine kinase, EC 2.7.1.73
   ATP + Guanosine -> ADP + GMP + H+  (cytosol)
   Genes: 6666666.59001.peg.984

72. 5-Nucleotidase (XMP), EC 3.1.3.5
   H2O + Xanthosine 5-phosphate -> phosphate + xanthosine  (cytosol)
   Genes: 6666666.59001.peg.991

73. Xanthosine hydrolase, EC 3.2.2.8
   H2O + xanthosine -> D-ribose + Xanthine  (cytosol)
   Genes: 6666666.59001.peg.2478

Subsystem: Nucleotide interconversion